# Carbohydrate metabolism > plastidial glycolysis > fructose-1,6-bisphosphate aldolase

Organism: Setaria italica
Source: MapMan bin assignment (PLAZA 5.0)

Genes assigned to this bin (3):
- Seita.7G286800
- Seita.5G079400
- Seita.8G050800

Identifier: 3.12.2
Parent bin: Carbohydrate metabolism > plastidial glycolysis
